FMN biosynthesis in Larkinella punicea

Class: Cofactor biosynthesis. Proteins placed by automatic annotation (unreviewed entries).

Sub-pathway: FMN from riboflavin (ATP route)
Step 1 of 1: riboflavin kinase (EC 2.7.1.26); FAD synthase (EC 2.7.7.2). Genes: DUE52_09765 (A0A368JQN6)
  riboflavin + ATP = FMN + ADP + H(+) [RHEA:14357]
  FMN + ATP + H(+) = FAD + diphosphate [RHEA:17237]
